Reactions with no subsystem in Aquimarina muelleri DSM 19832
Subsystem of EMBL GEMs Aquimarina muelleri DSM 19832, a genome-scale metabolic model of Aquimarina muelleri DSM 19832. It holds 18 reactions and 14 genes.

- Arsenate + Reduced thioredoxin → Arsenite + H2O + Oxidized thioredoxin in the cytosol. Arsenate reductase (thioredoxin) (EC 1.20.4.4), encoded by WP_027412648.1.
- 2 S-Adenosyl-L-methionine + Coproporphyrinogen III + 2 NADPH + 2 Ferredoxin (oxidized form 4:2) → 2 CO2 + 2 5'-Deoxyadenosine + 2 H+ + 2 L-Methionine + 2 NADP+ + Protoporphyrinogen IX + 2 Ferredoxin (reduced form 4:2) in the cytosol. Oxygen Independent coproporphyrinogen-III oxidase, encoded by WP_027412235.1.
- 0.000215957 10-Formyltetrahydrofolate + 0.497466 L-Alanine + 0.000215957 S-Adenosyl-L-methionine + 0.286451 L-Arginine + 0.233442 L-Asparagine + 0.233442 L-Aspartate + 52.4155 ATP + 0.00504062 Calcium + 0.00504062 Chloride + 0.000557809 CoA + 9.68419e-05 Co2+ + 0.129292 CTP + 0.000686609 Cu2+ + 0.0886878 L-Cysteine + 0.0253397 DATP + 0.0261638 DCTP + 0.0261638 DGTP + 0.0253397 DTTP + 0.000215957 FAD + 0.00650293 Fe2+ + 0.00756142 Fe3+ + 0.254849 L-Glutamine + 0.254849 L-Glutamate + 0.59329 Glycine + 0.208303 GTP + 47.0666 H2O + 0.0917461 L-Histidine + 0.281354 L-Isoleucine + 0.189029 Potassium + 0.436303 L-Leucine + 0.332324 L-Lysine + 0.148832 L-Methionine + 0.00840103 Magnesium + 0.000215957 5,10-Methylenetetrahydrofolate + 0.000669178 Mn2+ + 9.68419e-05 Menaquinol 8 + 0.00177318 NAD+ + 0.000432883 NADP+ + 0.179414 L-Phenylalanine + 0.214074 L-Proline + 0.000215957 Pyridoxal 5'-phosphate + 0.000215957 Riboflavin + 0.208977 L-Serine + 0.004201 Sulfate + 0.000215957 5,6,7,8-Tetrahydrofolate + 0.000215957 Thiamine diphosphate + 0.245675 L-Threonine + 0.0550478 L-Tryptophan + 0.133541 L-Tyrosine + 0.0968419 Undecaprenyl-diphospho-N-acetylmuramoyl-(N-acetylglucosamine)-L-ala-D-glu-meso-2,6-diaminopimeloyl-D-ala-D-ala + 0.139553 UTP + 0.409798 L-Valine + 0.000330231 Zinc → 52.2462 ADP + 52.2462 H+ + 52.242 Phosphate + 0.749462 Diphosphate in the cytosol. Biomass reaction, no gene assigned.
- O-Acetyl-L-serine + Thiosulfate → Acetate + S-Sulfo-L-cysteine in the cytosol. CYSS2 (EC 2.5.1.47), encoded by WP_027412989.1.
- L-Glutamate + Mercaptopyruvate → 2-Oxoglutarate + L-Cysteine in the cytosol. Cysteine transaminase irreversible (EC 2.6.1.3), no gene assigned.
- L-Homocysteine + L-Serine → H2O + L Cystathionine in the cytosol. Cystathionine b synthase, no gene assigned.
- H2O + L Cystathionine → 2-Oxobutanoate + L-Cysteine + Ammonium in the cytosol. Cystathionine g lyase, encoded by WP_027411655.1.
- (S)-3-Hydroxydodecanoyl-CoA ⇌ H2O + Trans Dodec 2 enoyl CoA in the cytosol. 3 hydroxyacyl CoA dehydratase  3 hydroxydodecanoyl CoA, encoded by WP_027412333.1.
- Oxidized glutathione + 2 H2O ⇌ 2 Reduced glutathione + Hydrogen peroxide in the extracellular space. Glutathione peroxidase, encoded by WP_027412270.1.
- Acetoacetyl-CoA + H+ + NADH ⇌ NAD+ + S 3 Hydroxybutyryl CoA in the cytosol. 3 hydroxyacyl CoA dehydrogenase  acetoacetyl CoA, encoded by WP_027411754.1 or WP_027413017.1.
- S 3 Hydroxybutyryl CoA ⇌ Crotonoyl-CoA + H2O in the cytosol. 3 hydroxyacyl CoA dehydratase  3 hydroxybutanoyl CoA, encoded by WP_027412333.1.
- 5-Formamido-1-(5-phospho-D-ribosyl)imidazole-4-carboxamide → H2O + IMP in the cytosol. IMP cyclohydrolase (EC 3.5.4.10), encoded by WP_027411403.1.
- (S)-2-Acetolactate + H+ + NADPH → (R)-2,3-Dihydroxy-3-methylbutanoate + NADP+ in the cytosol. Acetohydroxy acid isomeroreductase (EC 1.1.1.86), encoded by WP_027414395.1.
- 3-Oxohexadecanoyl-CoA + CoA → Acetyl-CoA + Tetradecanoyl-CoA (n-C14:0CoA) in the cytosol. 3-ketoacyl-CoA thiolase (EC 2.3.1.9), no gene assigned.
- Acetoacetyl-CoA + Acetyl-CoA + H2O → CoA + H+ + Hydroxymethylglutaryl CoA in the cytosol. Hydroxymethylglutaryl CoA synthase (ir) (EC 2.3.3.10), encoded by WP_027413698.1.
- 2 H+ + 2 NADPH + Hydroxymethylglutaryl CoA → CoA + 2 NADP+ + R Mevalonate in the cytosol. Hydroxymethylglutaryl CoA reductase (ir) (EC 1.1.1.34), encoded by WP_027412452.1.
- 3-Phospho-D-glyceroyl phosphate + ADP ⇌ 3-Phospho-D-glycerate + ATP in the cytosol. Phosphoglycerate kinase, encoded by WP_027414267.1.
- 3-Phospho-D-glycerate ⇌ D-Glycerate 2-phosphate in the cytosol. Phosphoglycerate mutase (EC 5.4.2.12), encoded by WP_027413578.1.